UDP-alpha-D-glucuronate biosynthesis in Candidatus [Bacteroides] periocalifornicus

Class: Nucleotide-sugar biosynthesis. Proteins placed by automatic annotation (unreviewed entries).

Sub-pathway: UDP-alpha-D-glucuronate from UDP-alpha-D-glucose
Step 1 of 1: UDP-glucose 6-dehydrogenase (EC 1.1.1.22). Genes: AL399_06540 (A0A0Q4B8L7)
  UDP-alpha-D-glucose + 2 NAD(+) + H2O = UDP-alpha-D-glucuronate + 2 NADH + 3 H(+) [RHEA:23596]
